OPP > oxidative PP > 6-phosphogluconolactonase
Eucalyptus grandis, MapMan bin assignment (MapMan 3, Phytozome 201)

Identifier: 7.1.2
Parent bin: OPP > oxidative PP

Genes assigned to this bin (6):
- EUGRSUZ_K00011
- LOC104424233 (probable 6-phosphogluconolactonase 4, chloroplastic)
- LOC104424538 (probable 6-phosphogluconolactonase 4, chloroplastic)
- LOC104433369 (probable 6-phosphogluconolactonase 1)
- LOC104437462 (probable 6-phosphogluconolactonase 4, chloroplastic)
- LOC104453882 (probable 6-phosphogluconolactonase 2)
